PHAs Metabolism in bacterium A52C2
Subsystem of EMBL GEMs bacterium A52C2, a genome-scale metabolic model of bacterium A52C2. It holds 20 reactions and 2 genes.
The model file names no subsystems; reactions are grouped by the subsystem or pathway that their identifiers have in BiGG, VMH, KEGG or MetaCyc, so a group may be only a fragment of its pathway.

- (R)-3-Hydroxydecanoyl-[acyl-carrier protein] + CoA ⇌ Acyl carrier protein + (R)-Hydroxydecanoyl-CoA in the cytosol. 3 Hydroxyacyl ACPCoA Transacylase, no gene assigned.
- (R)-3-Hydroxydodecanoyl-[acyl-carrier protein] + CoA ⇌ Acyl carrier protein + (R)-3-Hydroxydodecanoyl-CoA in the cytosol. 3 Hydroxyacyl ACPCoA Transacylase, no gene assigned.
- (R)-3-Hydroxyhexanoyl-[acyl-carrier protein] + CoA ⇌ Acyl carrier protein + (R)-Hydroxyhexanoyl-CoA in the cytosol. 3 Hydroxyacyl ACPCoA Transacylase, no gene assigned.
- (R)-Hydroxyhexanoyl-CoA + Medium-chain length Polyhydroxyalkanoate growing. → CoA + C6:0-Medium-chain length Polyhydroxyalkanoate in the cytosol. PHAPC60, encoded by WP_092495598.1.
- CoA + C6:0-Medium-chain length Polyhydroxyalkanoate → (R)-Hydroxyhexanoyl-CoA + Medium-chain length Polyhydroxyalkanoate growing. in the cytosol. DPHAPC60, no gene assigned.
- 3-Oxohexanoyl-CoA + H+ + NADPH ⇌ NADP+ + (R)-Hydroxyhexanoyl-CoA in the cytosol. 3R  3 Hydroxyacyl CoANADP oxidoreductase (EC 1.1.1.36), encoded by WP_092496518.1.
- (R)-Hydroxydecanoyl-CoA + Medium-chain length Polyhydroxyalkanoate growing. → CoA + C10:0-Medium-chain length Polyhydroxyalkanoate. in the cytosol. PHAPC100, encoded by WP_092495598.1.
- CoA + C10:0-Medium-chain length Polyhydroxyalkanoate. → (R)-Hydroxydecanoyl-CoA + Medium-chain length Polyhydroxyalkanoate growing. in the cytosol. DPHAPC100, no gene assigned.
- 3-Oxodecanoyl-CoA + H+ + NADPH ⇌ NADP+ + (R)-Hydroxydecanoyl-CoA in the cytosol. 3R  3 Hydroxyacyl CoANADP oxidoreductase (EC 1.1.1.36), encoded by WP_092496518.1.
- (R)-3-Hydroxydodecanoyl-CoA + Medium-chain length Polyhydroxyalkanoate growing. → CoA + C12:0-Medium-chain length Polyhydroxyalkanoate. in the cytosol. PHAPC120, encoded by WP_092495598.1.
- CoA + C12:0-Medium-chain length Polyhydroxyalkanoate. → (R)-3-Hydroxydodecanoyl-CoA + Medium-chain length Polyhydroxyalkanoate growing. in the cytosol. DPHAPC120, no gene assigned.
- 3-Oxododecanoyl-CoA + H+ + NADPH ⇌ NADP+ + (R)-3-Hydroxydodecanoyl-CoA in the cytosol. R  Hydroxyacyl CoANADP oxidoreductase, encoded by WP_092496518.1.
- (R)-Hydroxydodecanoyl-5-en-CoA + Medium-chain length Polyhydroxyalkanoate growing. → CoA + C12:1-Medium-chain length Polyhydroxyalkanoate. in the cytosol. PHAPC121, encoded by WP_092495598.1.
- CoA + C12:1-Medium-chain length Polyhydroxyalkanoate. → (R)-Hydroxydodecanoyl-5-en-CoA + Medium-chain length Polyhydroxyalkanoate growing. in the cytosol. DPHAPC121, no gene assigned.
- (R)-3-hydroxytetradecanoyl-coa + Medium-chain length Polyhydroxyalkanoate growing. → CoA + C14:0-Medium-chain length Polyhydroxyalkanoate. in the cytosol. PHAPC140, encoded by WP_092495598.1.
- CoA + C14:0-Medium-chain length Polyhydroxyalkanoate. → (R)-3-hydroxytetradecanoyl-coa + Medium-chain length Polyhydroxyalkanoate growing. in the cytosol. DPHAPC140, no gene assigned.
- (R)-3-hydroxy-cis-myristol-7-eoyl-CoA + Medium-chain length Polyhydroxyalkanoate growing. → CoA + C14:1-Medium-chain length Polyhydroxyalkanoate. in the cytosol. PHAPC141, encoded by WP_092495598.1.
- CoA + C14:1-Medium-chain length Polyhydroxyalkanoate. → (R)-3-hydroxy-cis-myristol-7-eoyl-CoA + Medium-chain length Polyhydroxyalkanoate growing. in the cytosol. DPHAPC141, no gene assigned.
- (R)-Hydroxyoctanoyl-CoA + Medium-chain length Polyhydroxyalkanoate growing. → CoA + C8:0-Medium-chain length Polyhydroxyalkanoate. in the cytosol. PHAPC80, encoded by WP_092495598.1.
- CoA + C8:0-Medium-chain length Polyhydroxyalkanoate. → (R)-Hydroxyoctanoyl-CoA + Medium-chain length Polyhydroxyalkanoate growing. in the cytosol. DPHAPC80, no gene assigned.

Genes: WP_092495598.1, WP_092496518.1